IMP biosynthesis via de novo pathway in Thomasclavelia ramosa DSM 1402

Class: Purine metabolism. Proteins placed by automatic annotation (unreviewed entries).

Sub-pathway: IMP from 5-formamido-1-(5-phospho-D-ribosyl)imidazole-4-carboxamide
Step 1 of 1: IMP cyclohydrolase (EC 3.5.4.10); phosphoribosylaminoimidazolecarboxamide formyltransferase (EC 2.1.2.3). Genes: purH (CLORAM_01924, B0N5L0)
  IMP + H2O = 5-formamido-1-(5-phospho-D-ribosyl)imidazole-4-carboxamide [RHEA:18445]
  (6R)-10-formyltetrahydrofolate + 5-amino-1-(5-phospho-beta-D-ribosyl)imidazole-4-carboxamide = 5-formamido-1-(5-phospho-D-ribosyl)imidazole-4-carboxamide + (6S)-5,6,7,8-tetrahydrofolate [RHEA:22192]

Sub-pathway: N(1)-(5-phospho-D-ribosyl)glycinamide from 5-phospho-alpha-D-ribose 1-diphosphate
Step 1 of 2: amidophosphoribosyltransferase (EC 2.4.2.14). Genes: purF (CLORAM_02520, B0N7D7), CLORAM_02674 (B0N7U1)
  5-phospho-beta-D-ribosylamine + L-glutamate + diphosphate = 5-phospho-alpha-D-ribose 1-diphosphate + L-glutamine + H2O [RHEA:14905]
Step 2 of 2: phosphoribosylamine--glycine ligase (EC 6.3.4.13). Genes: purD (CLORAM_01925, B0N5L1)
  5-phospho-beta-D-ribosylamine + glycine + ATP = N(1)-(5-phospho-beta-D-ribosyl)glycinamide + ADP + phosphate + H(+) [RHEA:17453]

Sub-pathway: N(2)-formyl-N(1)-(5-phospho-D-ribosyl)glycinamide from N(1)-(5-phospho-D-ribosyl)glycinamide (10-formyl THF route)
Step 1 of 1: phosphoribosylglycinamide formyltransferase 1 (EC 2.1.2.2). Genes: purN (CLORAM_01923, B0N5K9)
  N(1)-(5-phospho-beta-D-ribosyl)glycinamide + (6R)-10-formyltetrahydrofolate = N(2)-formyl-N(1)-(5-phospho-beta-D-ribosyl)glycinamide + (6S)-5,6,7,8-tetrahydrofolate + H(+) [RHEA:15053]

Sub-pathway: 5-amino-1-(5-phospho-D-ribosyl)imidazole from N(2)-formyl-N(1)-(5-phospho-D-ribosyl)glycinamide
Step 2 of 2: phosphoribosylformylglycinamidine cyclo-ligase (EC 6.3.3.1). Genes: purM (CLORAM_00975, B0N3F7), purM (CLORAM_01922, B0N5K8)
  2-formamido-N(1)-(5-O-phospho-beta-D-ribosyl)acetamidine + ATP = 5-amino-1-(5-phospho-beta-D-ribosyl)imidazole + ADP + phosphate + H(+) [RHEA:23032]

Sub-pathway: 5-amino-1-(5-phospho-D-ribosyl)imidazole-4-carboxylate from 5-amino-1-(5-phospho-D-ribosyl)imidazole (N5-CAIR route)
Step 2 of 2: 5-(carboxyamino)imidazole ribonucleotide mutase (EC 5.4.99.18). Genes: purE (CLORAM_01920, B0N5K6)
  5-carboxyamino-1-(5-phospho-D-ribosyl)imidazole + H(+) = 5-amino-1-(5-phospho-D-ribosyl)imidazole-4-carboxylate [RHEA:13193]

Sub-pathway: 5-amino-1-(5-phospho-D-ribosyl)imidazole-4-carboxamide from 5-amino-1-(5-phospho-D-ribosyl)imidazole-4-carboxylate
Step 1 of 2: phosphoribosylaminoimidazolesuccinocarboxamide synthase (EC 6.3.2.6). Genes: purC (CLORAM_01921, B0N5K7)
  5-amino-1-(5-phospho-D-ribosyl)imidazole-4-carboxylate + L-aspartate + ATP = (2S)-2-[5-amino-1-(5-phospho-beta-D-ribosyl)imidazole-4-carboxamido]succinate + ADP + phosphate + 2 H(+) [RHEA:22628]
Step 2 of 2: adenylosuccinate lyase (EC 4.3.2.2). Genes: purB (CLORAM_01927, B0N5L3)
  (2S)-2-[5-amino-1-(5-phospho-beta-D-ribosyl)imidazole-4-carboxamido]succinate = 5-amino-1-(5-phospho-beta-D-ribosyl)imidazole-4-carboxamide + fumarate [RHEA:23920]
  N(6)-(1,2-dicarboxyethyl)-AMP = fumarate + AMP [RHEA:16853]
